Organism: Aegilops tauschii
Source: MapMan bin assignment (PLAZA 5.0)

Purines (56):
AET1Gv20139300 AET1Gv20146500 AET1Gv20388000 AET1Gv20490500 AET1Gv20558400 AET1Gv20617000 AET1Gv20620200 AET1Gv20620800 AET1Gv20650500 AET1Gv20689800 AET1Gv20868700 AET1Gv20868800 AET1Gv20991000 AET2Gv20162300 AET2Gv20255200 AET2Gv20255800 AET2Gv20437700 AET2Gv20438900 AET2Gv20495600 AET2Gv20649800 AET2Gv20807500 AET2Gv21199500 AET2Gv21236800 AET3Gv20304700 AET3Gv20839800
AET3Gv20854500 AET3Gv21020300 AET4Gv20069400 AET4Gv20157200 AET4Gv20465700 AET4Gv20474500 AET4Gv20515100 AET4Gv20705000 AET4Gv20748200 AET4Gv20769100 AET5Gv20168900 AET5Gv20174800 AET5Gv20190300 AET5Gv20252700 AET5Gv20309000 AET5Gv20582900 AET5Gv20940900 AET5Gv20962700 AET5Gv21136100 AET5Gv21145200 AET6Gv20119800 AET6Gv20210000 AET6Gv20276200 AET6Gv20588700 AET6Gv20603800
AET7Gv20595200 AET7Gv20684600 AET7Gv20784200 AET7Gv20802600 AET7Gv20936200 AET7Gv21179200

Pyrimidines (38):
AET0Gv20072200, AET1Gv20160300, AET1Gv20417600, AET1Gv20676500, AET1Gv20711500, AET1Gv20980100, AET1Gv21014100, AET2Gv20058100, AET2Gv20334400, AET2Gv20521600, AET2Gv21223000, AET3Gv20296900, AET3Gv20367400, AET3Gv20374300, AET3Gv20508200, AET3Gv20546400, AET3Gv20578900, AET3Gv20607400, AET3Gv20653600, AET3Gv20757100, AET3Gv21139300, AET3Gv21139400, AET3Gv21139900, AET3Gv21207500, AET4Gv20212600,
AET4Gv20446400, AET4Gv20700200, AET4Gv20719400, AET5Gv20080700, AET5Gv20244300, AET5Gv20316400, AET5Gv20397400, AET5Gv20662700, AET5Gv20664300, AET5Gv20871800, AET6Gv20745500, AET7Gv20430600, AET7Gv20635600

Deoxynucleotides (14):
AET2Gv21143200, AET3Gv20008300, AET1Gv20545800, AET3Gv20709100, AET1Gv20649900, AET1Gv20904700, AET5Gv20249500, AET7Gv20518400, AET1Gv21046900, AET3Gv20856100, AET2Gv20302900, AET4Gv20030100, AET5Gv20043000, AET4Gv20213100

MapMan bin: Nucleotide metabolism
Identifier: 6
Child terms with annotated genes: Nucleotide metabolism > purines (56); Nucleotide metabolism > pyrimidines (38); Nucleotide metabolism > deoxynucleotides (14)
